A KEGG organism pathway
Organism: Providencia xihuensis (Prokaryotes > Bacteria > Enterobacteria > Providencia)
The steps and any description are KEGG's general ones. This genome's genes are matched to them by orthology.
Only part of this genome's gene assignments is listed here.

Reactions
  3-Oxo-OPC8-CoA => OPC6-CoA. OPC6-CoA + Acetyl-CoA <=> CoA + 3-Oxo-OPC8-CoA (R07891, EC 2.3.1.16). Catalysed by acetyl-CoA acyltransferase: fadA (ACE2AL_02735), fadI (ACE2AL_08115).
  3-Oxo-OPC6-CoA => OPC4-CoA. OPC4-CoA + Acetyl-CoA <=> CoA + 3-Oxo-OPC6-CoA (R07895, EC 2.3.1.16). Catalysed by acetyl-CoA acyltransferase: fadA, fadI.
  3-Oxo-OPC4-CoA => (+)-7-Isojasmonic acid CoA. (+)-7-Isojasmonic acid CoA + Acetyl-CoA <=> CoA + 3-Oxo-OPC4-CoA (R07899, EC 2.3.1.16). Catalysed by acetyl-CoA acyltransferase: fadA, fadI.
  Phosphatidylcholine => (9Z,12Z,15Z)-Octadecatrienoic acid. Phosphatidylcholine + H2O <=> 1-Acyl-sn-glycero-3-phosphocholine + (9Z,12Z,15Z)-Octadecatrienoic acid (R07859, EC 3.1.1.4). Catalysed by phospholipase A1/A2: pldA (ACE2AL_19045).
  Phosphatidylcholine => (9Z,12Z,15Z)-Octadecatrienoic acid. Phosphatidylcholine + H2O <=> 2-Acyl-sn-glycero-3-phosphocholine + (9Z,12Z,15Z)-Octadecatrienoic acid (R07860, EC 3.1.1.32). Catalysed by phospholipase A1/A2: pldA.

The pathway described above: alpha-Linolenic acid metabolism - Providencia xihuensis
KEGG pathway pxh00592
Class: Metabolism > Lipid metabolism
